Pathway: Pyrimidine metabolism - Endozoicomonas euniceicola
KEGG pathway eei00240
Organism: Endozoicomonas euniceicola (Prokaryotes > Bacteria > other Gammaproteobacteria > Endozoicomonas)
The steps and any description are KEGG's general ones. This genome's genes are matched to them by orthology.
Class: Metabolism > Nucleotide metabolism

[De novo pyrimidine biosynthesis, glutamine (+ PRPP) => UMP (module M00051, complete in this genome)]
1. L-Glutamine => Carbamoyl phosphate. 2 ATP + L-Glutamine + HCO3- + H2O <=> 2 ADP + Orthophosphate + L-Glutamate + Carbamoyl phosphate (R00575, EC 6.3.5.5). Catalysed by carbamoyl-phosphate synthase large subunit: carB (NX720_14870); carbamoyl-phosphate synthase small subunit: carA (NX720_14865).
2. Carbamoyl phosphate => N-Carbamoyl-L-aspartate. Carbamoyl phosphate + L-Aspartate <=> Orthophosphate + N-Carbamoyl-L-aspartate (R01397, EC 2.1.3.2). Catalysed by aspartate carbamoyltransferase catalytic subunit: pyrB (NX720_16190); aspartate carbamoyltransferase regulatory subunit: pyrI (NX720_16195).
3. N-Carbamoyl-L-aspartate <=> (S)-Dihydroorotate. (S)-Dihydroorotate + H2O <=> N-Carbamoyl-L-aspartate (R01993, EC 3.5.2.3). Catalysed by dihydroorotase: pyrC (NX720_02660).
4. (S)-Dihydroorotate <=> Orotate. (S)-Dihydroorotate + Quinone <=> Orotate + Hydroquinone (R01868, EC 1.3.5.2). Catalysed by dihydroorotate dehydrogenase: NX720_01930.
5. Orotate + 5-Phospho-alpha-D-ribose 1-diphosphate <=> Orotidine 5'-phosphate. Orotidine 5'-phosphate + Diphosphate <=> Orotate + 5-Phospho-alpha-D-ribose 1-diphosphate (R01870, EC 2.4.2.10). Catalysed by orotate phosphoribosyltransferase: pyrE (NX720_10240).
6. Orotidine 5'-phosphate => UMP. Orotidine 5'-phosphate <=> UMP + CO2 (R00965, EC 4.1.1.23). Catalysed by orotidine-5'-phosphate decarboxylase: pyrF (NX720_09960).

[Pyrimidine deoxyribonucleotide biosynthesis, UDP => dTTP (module M00938, complete in this genome)]
1. UDP => dUDP. dUDP + Thioredoxin disulfide + H2O <=> Thioredoxin + UDP (R02018, EC 1.17.4.1). Catalysed by ribonucleoside-diphosphate reductase alpha chain: nrdA (NX720_16165); ribonucleoside-diphosphate reductase beta chain: nrdB (NX720_16170).
2. dUDP <=> dUTP. ATP + dUDP <=> ADP + dUTP (R02331, EC 2.7.4.6). Catalysed by nucleoside-diphosphate kinase: ndk (NX720_22205).
3. dUTP => dUMP. dUTP + H2O <=> dUMP + Diphosphate (R02100, EC 3.6.1.23). Catalysed by dUTP diphosphatase: dut (NX720_10260).
4. dUMP => dTMP. dUMP + 5,10-Methylenetetrahydrofolate <=> Dihydrofolate + dTMP (R02101, EC 2.1.1.45). Catalysed by thymidylate synthase: NX720_05005.
5. dTMP => dTDP. ATP + dTMP <=> ADP + dTDP (R02094, EC 2.7.4.9). Catalysed by dTMP kinase: tmk (NX720_01485).
6. dTDP <=> dTTP. ATP + dTDP <=> ADP + dTTP (R02093, EC 2.7.4.6). Catalysed by nucleoside-diphosphate kinase: ndk.

[Pyrimidine ribonucleotide biosynthesis, UMP => UDP/UTP,CDP/CTP (module M00052, complete in this genome)]
1. UMP <=> UDP. ATP + UMP <=> ADP + UDP (R00158, EC 2.7.4.22). Catalysed by uridylate kinase: pyrH (NX720_25725).
2. UDP <=> UTP. ATP + UDP <=> ADP + UTP (R00156, EC 2.7.4.6). Catalysed by nucleoside-diphosphate kinase: ndk.
3. UTP => CTP. ATP + UTP + Ammonia <=> ADP + Orthophosphate + CTP (R00571, EC 6.3.4.2). Catalysed by CTP synthase: NX720_25630. Alternatively: ATP + UTP + L-Glutamine + H2O <=> ADP + Orthophosphate + CTP + L-Glutamate (R00573, EC 6.3.4.2). Catalysed by CTP synthase: NX720_25630.
4. CTP <=> CDP. ATP + CDP <=> ADP + CTP (R00570, EC 2.7.4.6). Catalysed by nucleoside-diphosphate kinase: ndk.

[Deoxyribonucleotide biosynthesis, ADP/GDP/CDP/UDP => dATP/dGTP/dCTP/dUTP (module M00053, complete in this genome)]
1. ADP => dADP. dADP + Thioredoxin disulfide + H2O <=> Thioredoxin + ADP (R02017, EC 1.17.4.1). Catalysed by ribonucleoside-diphosphate reductase alpha chain: nrdA; ribonucleoside-diphosphate reductase beta chain: nrdB.
2. dADP => dATP. ATP + dADP <=> ADP + dATP (R01137, EC 2.7.4.6). Catalysed by nucleoside-diphosphate kinase: ndk.
3. New starting compound: GDP => dGDP. dGDP + Thioredoxin disulfide + H2O <=> GDP + Thioredoxin (R02019, EC 1.17.4.1). Catalysed by ribonucleoside-diphosphate reductase alpha chain: nrdA; ribonucleoside-diphosphate reductase beta chain: nrdB.
4. dGDP => dGTP. ATP + dGDP <=> ADP + dGTP (R01857, EC 2.7.4.6). Catalysed by nucleoside-diphosphate kinase: ndk.
5. New starting compound: CDP => dCDP. dCDP + Thioredoxin disulfide + H2O <=> Thioredoxin + CDP (R02024, EC 1.17.4.1). Catalysed by ribonucleoside-diphosphate reductase alpha chain: nrdA; ribonucleoside-diphosphate reductase beta chain: nrdB.
6. dCDP <=> dCTP. ATP + dCDP <=> ADP + dCTP (R02326, EC 2.7.4.6). Catalysed by nucleoside-diphosphate kinase: ndk.
7. New starting compound: UDP => dUDP. Reaction R02018 (nrdA, nrdB), as in step 1 of module M00938.
8. dUDP <=> dUTP. Reaction R02331 (ndk), as in step 2 of module M00938.

[Further reactions]
- 5,6-Dihydrouracil <=> 3-Ureidopropionate. 5,6-Dihydrouracil + H2O <=> 3-Ureidopropionate (R02269, EC 3.5.2.2). Catalysed by dihydropyrimidinase: hydA (NX720_19850).
- (R)-5,6-Dihydrothymine <=> (R)-3-Ureidoisobutyrate. (R)-5,6-Dihydrothymine + H2O <=> (R)-3-Ureidoisobutyrate (R03055, EC 3.5.2.2). Catalysed by dihydropyrimidinase: hydA.
- Uracil => UMP. UMP + Diphosphate <=> Uracil + 5-Phospho-alpha-D-ribose 1-diphosphate (R00966, EC 2.4.2.9). Catalysed by uracil phosphoribosyltransferase: upp (NX720_19735).
- UMP => Uridine. UMP + H2O <=> Uridine + Orthophosphate (R00963, EC 3.1.3.5). Catalysed by 5'/3'-nucleotidase: surE (NX720_25535); 5'-nucleotidase / UDP-sugar diphosphatase: ushA (NX720_09805), NX720_09810.
- Uridine => UMP. ATP + Uridine <=> ADP + UMP (R00964, EC 2.7.1.48). Catalysed by uridine kinase: udk (NX720_03390).
- UMP => Uracil. UMP + H2O <=> Uracil + D-Ribose 5-phosphate (R12955, EC 3.2.2.10). Catalysed by pyrimidine/purine-5'-nucleotide nucleosidase: ppnN (NX720_24805), ppnN (NX720_00250).
- Uridine => UMP. UTP + Uridine <=> UDP + UMP (R00967). Catalysed by uridine kinase: udk.
- Uridine => UMP. GTP + Uridine <=> GDP + UMP (R00968, EC 2.7.1.48). Catalysed by uridine kinase: udk.
- Uridine => UMP. ITP + Uridine <=> IDP + UMP (R00970). Catalysed by uridine kinase: udk.
- Uridine <=> Uracil. Uridine + Orthophosphate <=> Uracil + alpha-D-Ribose 1-phosphate (R01876, EC 2.4.2.3). Catalysed by uridine phosphorylase: udp (NX720_12940).
- Uridine => UMP. dGTP + Uridine <=> dGDP + UMP (R01880). Catalysed by uridine kinase: udk.
- Uridine => UMP. dTTP + Uridine <=> dTDP + UMP (R02097). Catalysed by uridine kinase: udk.
- Uridine => UMP. dCTP + Uridine <=> dCDP + UMP (R02327). Catalysed by uridine kinase: udk.
- Uridine => UMP. dUTP + Uridine <=> dUDP + UMP (R02332). Catalysed by uridine kinase: udk.
- dUMP => dUDP. ATP + dUMP <=> ADP + dUDP (R02098, EC 2.7.4.9). Catalysed by dTMP kinase: tmk.
- dUMP => Deoxyuridine. dUMP + H2O <=> Deoxyuridine + Orthophosphate (R02102, EC 3.1.3.5). Catalysed by 5'/3'-nucleotidase: surE; 5'-nucleotidase / UDP-sugar diphosphatase: ushA, NX720_09810.
- Deoxyuridine => dUMP. ATP + Deoxyuridine <=> ADP + dUMP (R02099, EC 2.7.1.21). Catalysed by thymidine kinase: NX720_03210.
- Deoxyuridine <=> Uracil. Deoxyuridine + Orthophosphate <=> Uracil + 2-Deoxy-D-ribose 1-phosphate (R02484, EC 2.4.2.3, 2.4.2.4). Catalysed by uridine phosphorylase: udp; thymidine phosphorylase: deoA (NX720_09835).
- dTMP => Thymidine. dTMP + H2O <=> Thymidine + Orthophosphate (R01569, EC 3.1.3.5). Catalysed by 5'/3'-nucleotidase: surE; 5'-nucleotidase / UDP-sugar diphosphatase: ushA, NX720_09810.
- Thymidine => dTMP. ATP + Thymidine <=> ADP + dTMP (R01567, EC 2.7.1.21). Catalysed by thymidine kinase: NX720_03210.
- dTMP => Thymine. dTMP + H2O <=> Thymine + 2-Deoxy-D-ribose 1-phosphate (R12956, EC 3.2.2.10). Catalysed by pyrimidine/purine-5'-nucleotide nucleosidase: ppnN.
- Thymidine <=> Thymine + 2-Deoxy-D-ribose 1-phosphate. Thymidine + Orthophosphate <=> Thymine + 2-Deoxy-D-ribose 1-phosphate (R01570, EC 2.4.2.4). Catalysed by thymidine phosphorylase: deoA.
- dTTP => dTMP. dTTP + H2O <=> dTMP + Diphosphate (R11323, EC 3.6.1.9, 3.6.1.-). Catalysed by nucleoside triphosphate diphosphatase: mazG (NX720_00895); nucleoside triphosphate pyrophosphatase: NX720_20075.
- UTP => UMP. UTP + H2O <=> UMP + Diphosphate (R00662, EC 3.6.1.9, 3.6.1.-). Catalysed by nucleoside triphosphate diphosphatase: mazG; nucleoside triphosphate pyrophosphatase: NX720_20075.
- UTP => dUTP. UTP + Formate <=> dUTP + CO2 + H2O (R11635, EC 1.1.98.6). Catalysed by ribonucleoside-triphosphate reductase (formate): nrdD (NX720_06740).
- CTP => CMP. CTP + H2O <=> CMP + Diphosphate (R00515, EC 3.6.1.9, 3.6.1.-). Catalysed by nucleoside triphosphate diphosphatase: mazG; nucleoside triphosphate pyrophosphatase: NX720_20075.
- CMP => Cytosine. CMP + H2O <=> Cytosine + D-Ribose 5-phosphate (R00510, EC 3.2.2.10). Catalysed by pyrimidine/purine-5'-nucleotide nucleosidase: ppnN.
- Cytosine => Uracil. Cytosine + H2O <=> Uracil + Ammonia (R00974, EC 3.5.4.1). Catalysed by cytosine/creatinine deaminase: codA (NX720_00605).
- Cytidine => CMP. ATP + Cytidine <=> ADP + CMP (R00513, EC 2.7.1.48). Catalysed by uridine kinase: udk.
- CMP => Cytidine. CMP + H2O <=> Cytidine + Orthophosphate (R00511, EC 3.1.3.5). Catalysed by 5'/3'-nucleotidase: surE; 5'-nucleotidase / UDP-sugar diphosphatase: ushA, NX720_09810.
- Cytidine => CMP. UTP + Cytidine <=> UDP + CMP (R00516). Catalysed by uridine kinase: udk.
- CMP <=> CDP. ATP + CMP <=> ADP + CDP (R00512, EC 2.7.4.25). Catalysed by CMP/dCMP kinase: cmk (NX720_22735).
- dCMP => dUMP. dCMP + H2O <=> dUMP + Ammonia (R01663, EC 3.5.4.12). Catalysed by dCMP deaminase: NX720_04545.
- dCMP => Deoxycytidine. dCMP + H2O <=> Deoxycytidine + Orthophosphate (R01664, EC 3.1.3.5). Catalysed by 5'/3'-nucleotidase: surE; 5'-nucleotidase / UDP-sugar diphosphatase: ushA, NX720_09810.
- dCMP <=> dCDP. ATP + dCMP <=> ADP + dCDP (R01665, EC 2.7.4.25). Catalysed by CMP/dCMP kinase: cmk.
- 2'-Deoxy-5-hydroxymethylcytidine-5'-diphosphate => 2'-Deoxy-5-hydroxymethylcytidine-5'-triphosphate. 2'-Deoxy-5-hydroxymethylcytidine-5'-diphosphate + ATP <=> 2'-Deoxy-5-hydroxymethylcytidine-5'-triphosphate + ADP (R00139, EC 2.7.4.6). Catalysed by nucleoside-diphosphate kinase: ndk.
- Cytidine => CMP. GTP + Cytidine <=> GDP + CMP (R00517, EC 2.7.1.48). Catalysed by uridine kinase: udk.
- Cytidine => CMP. dATP + Cytidine <=> dADP + CMP (R01548). Catalysed by uridine kinase: udk.
- Cytidine => CMP. dGTP + Cytidine <=> dGDP + CMP (R02091). Catalysed by uridine kinase: udk.
- Cytidine => CMP. dCTP + Cytidine <=> dCDP + CMP (R02371). Catalysed by uridine kinase: udk.
- Cytidine => CMP. dUTP + Cytidine <=> dUDP + CMP (R02372). Catalysed by uridine kinase: udk.
- CTP => dCTP. CTP + Formate <=> dCTP + CO2 + H2O (R11636, EC 1.1.98.6). Catalysed by ribonucleoside-triphosphate reductase (formate): nrdD.
- 5-Methylcytosine => Thymine. 5-Methylcytosine + H2O <=> Thymine + Ammonia (R01411, EC 3.5.4.1). Catalysed by cytosine/creatinine deaminase: codA.
- 2',3'-Cyclic UMP => 3'-UMP. 2',3'-Cyclic UMP + H2O <=> 3'-UMP (R03538, EC 3.1.4.16). Catalysed by 2',3'-cyclic-nucleotide 2'-phosphodiesterase / 3'-nucleotidase: NX720_10950.
- 3'-UMP => Uridine. 3'-UMP + H2O <=> Uridine + Orthophosphate (R01877, EC 3.1.3.6). Catalysed by 2',3'-cyclic-nucleotide 2'-phosphodiesterase / 3'-nucleotidase: NX720_10950; 5'/3'-nucleotidase: surE.
- 2',3'-Cyclic CMP => 3'-CMP. 2',3'-Cyclic CMP + H2O <=> 3'-CMP (R03929, EC 3.1.4.16). Catalysed by 2',3'-cyclic-nucleotide 2'-phosphodiesterase / 3'-nucleotidase: NX720_10950.
- 3'-CMP => Cytidine. 3'-CMP + H2O <=> Cytidine + Orthophosphate (R02370, EC 3.1.3.6). Catalysed by 2',3'-cyclic-nucleotide 2'-phosphodiesterase / 3'-nucleotidase: NX720_10950; 5'/3'-nucleotidase: surE.

[Modules complete in this genome]
- De novo pyrimidine biosynthesis, glutamine (+ PRPP) => UMP (M00051)
- Pyrimidine ribonucleotide biosynthesis, UMP => UDP/UTP,CDP/CTP (M00052)
- Deoxyribonucleotide biosynthesis, ADP/GDP/CDP/UDP => dATP/dGTP/dCTP/dUTP (M00053)
- Pyrimidine deoxyribonucleotide biosynthesis, UDP => dTTP (M00938)
